Glycerol fermentation in Paecilomyces variotii No. 5

Class: Polyol metabolism. Proteins placed by automatic annotation (unreviewed entries).

Sub-pathway: glycerone phosphate from glycerol (oxidative route)
Step 2 of 2: glycerone kinase (EC 2.7.1.29); triokinase (EC 2.7.1.28). Genes: PVAR5_3835 (V5FZM3), PVAR5_5975 (V5G5P1)
  dihydroxyacetone + ATP = dihydroxyacetone phosphate + ADP + H(+) [RHEA:15773]
  D-glyceraldehyde + ATP = D-glyceraldehyde 3-phosphate + ADP + H(+) [RHEA:13941]
